Glycerolipid metabolism - Brevundimonas vesicularis
KEGG pathway bvc00561
Organism: Brevundimonas vesicularis (Prokaryotes > Bacteria > Alphaproteobacteria > Brevundimonas)
Derived from the reference map by orthology, which does not show that the pathway is active here.
Class: Metabolism > Lipid metabolism

[Reactions]
* 1-Acyl-sn-glycerol 3-phosphate => Phosphatidate. Phosphatidate + CoA <=> 1-Acyl-sn-glycerol 3-phosphate + Acyl-CoA (R02241, EC 2.3.1.51). Catalysed by 1-acyl-sn-glycerol-3-phosphate acyltransferase: CEP68_05665, CEP68_15845.
* UDP-glucose => UDP-6-sulfoquinovose. UDP-glucose + Sulfite <=> UDP-6-sulfoquinovose + H2O (R05775, EC 3.13.1.1). Catalysed by UDP-sulfoquinovose synthase: CEP68_05255.
* Glycerol => sn-Glycerol 3-phosphate. ATP + Glycerol <=> ADP + sn-Glycerol 3-phosphate (R00847, EC 2.7.1.30). Catalysed by glycerol kinase: glpK (CEP68_08025).
* Acyl phosphate + sn-Glycerol 3-phosphate => 1-Acyl-sn-glycerol 3-phosphate. Acyl phosphate + sn-Glycerol 3-phosphate <=> 1-Acyl-sn-glycerol 3-phosphate + Orthophosphate (R12241, EC 2.3.1.275). Catalysed by acyl phosphate:glycerol-3-phosphate acyltransferase: plsY (CEP68_00970).
* 1,2-Diacyl-sn-glycerol => 1,2-Diacyl-3-alpha-D-glucosyl-sn-glycerol. UDP-glucose + 1,2-Diacyl-sn-glycerol <=> UDP + 1,2-Diacyl-3-alpha-D-glucosyl-sn-glycerol (R10850, EC 2.4.1.337). Catalysed by 1,2-diacylglycerol 3-alpha-glucosyltransferase/glucuronosyltransferase: CEP68_07840.
* D-Glyceraldehyde <=> D-Glycerate. D-Glyceraldehyde + NAD+ + H2O <=> D-Glycerate + NADH + H+ (R01752, EC 1.2.1.3). Catalysed by aldehyde dehydrogenase (NAD+): CEP68_04985.
* D-Glycerate => 3-Phospho-D-glycerate. ATP + D-Glycerate <=> ADP + 3-Phospho-D-glycerate (R01514, EC 2.7.1.31). Catalysed by D-glycerate 3-kinase: CEP68_08215.
* Glycerol <=> D-Glyceraldehyde. Glycerol + NADP+ <=> D-Glyceraldehyde + NADPH + H+ (R01041, EC 1.1.1.2). Catalysed by alcohol dehydrogenase (NADP+): CEP68_11715, CEP68_09515.
* Acyl-[acyl-carrier protein] => Acyl phosphate. Acyl-[acyl-carrier protein] + Orthophosphate <=> Acyl phosphate + Acyl-carrier protein (R12240, EC 2.3.1.274). Catalysed by phosphate acyltransferase: CEP68_00005.
